Organism: Actinidia chinensis
Source: MapMan bin assignment (PLAZA 5.0)

Genes assigned to this bin (2):
- Actinidia18911
- Actinidia35109

MapMan bin: RNA processing > pre-mRNA splicing > spliceosome-associated non-snRNP MOS4-associated complex (MAC) > core components > component MOS4
Identifier: 16.2.5.1.1
Parent bin: RNA processing > pre-mRNA splicing > spliceosome-associated non-snRNP MOS4-associated complex (MAC) > core components
